AGORA2 Escherichia coli ERR2221112: Fatty acid synthesis
Organism: Escherichia coli ERR2221112
127 reactions and 8 genes.

1. 10-methyl-trans-undec-2-enoyl-ACPNAD+ oxidoreductase (A-specific) (EAR10M11x), EC 1.3.1.9
   10-methyl-trans-undec-2-enoyl-ACP + H+ + NADH => 10-methyl-undecanoyl-ACP + NAD+  (cytosol)
   Genes: ERR2221112.contigs.RAST.CDS.2045

2. 10-methyl-undecanoyl-ACPmalonyl-[acyl-carrier-protein] C-acyltransferase (decarboxylating) (3OAS10M11), EC 2.3.1.41
   10-methyl-undecanoyl-ACP + H+ + Malonyl-[acyl-carrier protein] => 12-methyl-3-oxo-tridecanoyl-ACP + acyl carrier protein + CO2  (cytosol)
   Genes: ERR2221112.contigs.RAST.CDS.1474 and ERR2221112.contigs.RAST.CDS.1478

3. 12-methyl-3-oxo-tridecanoyl-ACPNADP+ oxidoreductase (3OAR12M13), EC 1.1.1.100
   12-methyl-3-oxo-tridecanoyl-ACP + H+ + NADPH <=> 12-methyl-3-hydroxy-tridecanoyl-ACP + NADP+  (cytosol)
   Genes: ERR2221112.contigs.RAST.CDS.1476

4. Fatty-acyl-ACP synthase (n-C14:0ACP), reversed (FAS140ACPrev)
   acyl carrier protein + CO2 + H2O + Myristoyl-ACP (n-C14:0ACP) + 2 NADP+ => Dodecanoyl-ACP (n-C12:0ACP) + 3 H+ + Malonyl-[acyl-carrier protein] + 2 NADPH  (cytosol)

5. 3-oxoacyl-[acyl-carrier-protein] synthase (n-C14:0) (3OAS140), EC 2.3.1.41
   Dodecanoyl-ACP (n-C12:0ACP) + H+ + Malonyl-[acyl-carrier protein] => 3-Oxotetradecanoyl-[acyl-carrier protein] + acyl carrier protein + CO2  (cytosol)
   Genes: (ERR2221112.contigs.RAST.CDS.1478 and ERR2221112.contigs.RAST.CDS.1474) or ERR2221112.contigs.RAST.CDS.4519

6. 3-oxoacyl-[acyl-carrier-protein] reductase (n-C14:0) (3OAR140), EC 1.1.1.100
   3-Oxotetradecanoyl-[acyl-carrier protein] + H+ + NADPH <=> (R)-3-Hydroxytetradecanoyl-[acyl-carrier protein] + NADP+  (cytosol)
   Genes: ERR2221112.contigs.RAST.CDS.1476

7. 3-hydroxyacyl-[acyl-carrier-protein] dehydratase (n-C14:0) (3HAD140), EC 4.2.1.59
   (R)-3-Hydroxytetradecanoyl-[acyl-carrier protein] => H2O + trans-Tetradec-2-enoyl-[acyl-carrier protein]  (cytosol)

8. enoyl-[acyl-carrier-protein] reductase (NADH) (n-C14:0) (EAR140x), EC 1.3.1.9
   H+ + NADH + trans-Tetradec-2-enoyl-[acyl-carrier protein] => Myristoyl-ACP (n-C14:0ACP) + NAD+  (cytosol)
   Genes: ERR2221112.contigs.RAST.CDS.2045

9. 3-oxoacyl-[acyl-carrier-protein] synthase (n-C16:0) (3OAS160), EC 2.3.1.41
   H+ + Malonyl-[acyl-carrier protein] + Myristoyl-ACP (n-C14:0ACP) => 3-Oxohexadecanoyl-[acyl-carrier protein] + acyl carrier protein + CO2  (cytosol)
   Genes: (ERR2221112.contigs.RAST.CDS.1478 and ERR2221112.contigs.RAST.CDS.1474) or ERR2221112.contigs.RAST.CDS.4519

10. 3-oxoacyl-[acyl-carrier-protein] reductase (n-C16:0) (3OAR160), EC 1.1.1.100
   3-Oxohexadecanoyl-[acyl-carrier protein] + H+ + NADPH <=> R-3-hydroxypalmitoyl-[acyl-carrier protein] + NADP+  (cytosol)
   Genes: ERR2221112.contigs.RAST.CDS.1476

11. 3-hydroxyacyl-[acyl-carrier-protein] dehydratase (n-C16:0) (3HAD160), EC 4.2.1.59
   R-3-hydroxypalmitoyl-[acyl-carrier protein] => H2O + trans-Hexadec-2-enoyl-[acyl-carrier protein]  (cytosol)

12. enoyl-[acyl-carrier-protein] reductase (NADH) (n-C16:0) (EAR160x), EC 1.3.1.9
   H+ + NADH + trans-Hexadec-2-enoyl-[acyl-carrier protein] => NAD+ + Palmitoyl-ACP (n-C16:0ACP)  (cytosol)
   Genes: ERR2221112.contigs.RAST.CDS.2045

13. 3-oxoacyl-[acyl-carrier-protein] synthase (n-C18:0) (3OAS180), EC 2.3.1.41
   H+ + Malonyl-[acyl-carrier protein] + Palmitoyl-ACP (n-C16:0ACP) => 3-Oxooctadecanoyl-[acyl-carrier protein] + acyl carrier protein + CO2  (cytosol)
   Genes: ERR2221112.contigs.RAST.CDS.1474 and ERR2221112.contigs.RAST.CDS.1478

14. 3-oxoacyl-[acyl-carrier-protein] reductase (n-C18:0) (3OAR180), EC 1.1.1.100
   3-Oxooctadecanoyl-[acyl-carrier protein] + H+ + NADPH <=> (R)-3-Hydroxyoctadecanoyl-[acyl-carrier protein] + NADP+  (cytosol)
   Genes: ERR2221112.contigs.RAST.CDS.1476

15. 3-hydroxyacyl-[acyl-carrier-protein] dehydratase (n-C18:0) (3HAD180), EC 4.2.1.59
   (R)-3-Hydroxyoctadecanoyl-[acyl-carrier protein] => H2O + trans-octadec-2-enoyl-[acyl-carrier protein]  (cytosol)

16. enoyl-[acyl-carrier-protein] reductase (NADH) (n-C18:0) (EAR180x), EC 1.3.1.9
   H+ + NADH + trans-octadec-2-enoyl-[acyl-carrier protein] => NAD+ + Octadecanoyl-ACP (n-C18:0ACP)  (cytosol)
   Genes: ERR2221112.contigs.RAST.CDS.2045

17. 3-oxoacyl-[acyl-carrier-protein] synthase (n-C10:0) (3OAS100), EC 2.3.1.41
   H+ + Malonyl-[acyl-carrier protein] + Octanoyl-ACP (n-C8:0ACP) => 3-Oxodecanoyl-[acyl-carrier protein] + acyl carrier protein + CO2  (cytosol)
   Genes: (ERR2221112.contigs.RAST.CDS.1478 and ERR2221112.contigs.RAST.CDS.1474) or ERR2221112.contigs.RAST.CDS.4519

18. 3-oxoacyl-[acyl-carrier-protein] reductase (n-C10:0) (3OAR100), EC 1.1.1.100
   3-Oxodecanoyl-[acyl-carrier protein] + H+ + NADPH <=> (R)-3-Hydroxydecanoyl-[acyl-carrier protein] + NADP+  (cytosol)
   Genes: ERR2221112.contigs.RAST.CDS.1476

19. 3-hydroxyacyl-[acyl-carrier-protein] dehydratase (n-C10:0) (3HAD100), EC 4.2.1.59
   (R)-3-Hydroxydecanoyl-[acyl-carrier protein] => H2O + trans-Dec-2-enoyl-[acyl-carrier protein]  (cytosol)

20. enoyl-[acyl-carrier-protein] reductase (NADH) (n-C10:0) (EAR100x), EC 1.3.1.9
   H+ + NADH + trans-Dec-2-enoyl-[acyl-carrier protein] => Decanoyl-ACP (n-C10:0ACP) + NAD+  (cytosol)
   Genes: ERR2221112.contigs.RAST.CDS.2045

21. 3-oxoacyl-[acyl-carrier-protein] synthase (n-C12:0) (3OAS120), EC 2.3.1.41
   Decanoyl-ACP (n-C10:0ACP) + H+ + Malonyl-[acyl-carrier protein] => 3-Oxododecanoyl-[acyl-carrier protein] + acyl carrier protein + CO2  (cytosol)
   Genes: (ERR2221112.contigs.RAST.CDS.1474 and ERR2221112.contigs.RAST.CDS.1478) or ERR2221112.contigs.RAST.CDS.4519

22. 3-oxoacyl-[acyl-carrier-protein] reductase (n-C12:0) (3OAR120), EC 1.1.1.100
   3-Oxododecanoyl-[acyl-carrier protein] + H+ + NADPH <=> (R)-3-Hydroxydodecanoyl-[acyl-carrier protein] + NADP+  (cytosol)
   Genes: ERR2221112.contigs.RAST.CDS.1476

23. 3-hydroxyacyl-[acyl-carrier-protein] dehydratase (n-C12:0) (3HAD120), EC 4.2.1.59
   (R)-3-Hydroxydodecanoyl-[acyl-carrier protein] => H2O + trans-Dodec-2-enoyl-[acyl-carrier protein]  (cytosol)

24. enoyl-[acyl-carrier-protein] reductase (NADH) (n-C12:0) (EAR120x), EC 1.3.1.9
   H+ + NADH + trans-Dodec-2-enoyl-[acyl-carrier protein] => Dodecanoyl-ACP (n-C12:0ACP) + NAD+  (cytosol)
   Genes: ERR2221112.contigs.RAST.CDS.2045

25. 10-methyl-dodecanoyl-ACPmalonyl-[acyl-carrier-protein] C-acyltransferase (decarboxylating) (3OAS10M12), EC 2.3.1.41
   10-methyl-dodecanoyl-ACP + H+ + Malonyl-[acyl-carrier protein] => 12-methyl-3-oxo-tetra-decanoyl-ACP + acyl carrier protein + CO2  (cytosol)
   Genes: ERR2221112.contigs.RAST.CDS.1474 and ERR2221112.contigs.RAST.CDS.1478

26. 12-methyl-3-oxo-tetra-decanoyl-ACPNADP+ oxidoreductase (3OAR12M14), EC 1.1.1.100
   12-methyl-3-oxo-tetra-decanoyl-ACP + H+ + NADPH <=> 12-methyl-3-hydroxy-tetra-decanoyl-ACP + NADP+  (cytosol)
   Genes: ERR2221112.contigs.RAST.CDS.1476

27. 12-methyl-3-hydroxy-tetra-decanoyl-ACP hydro-lyase (3HAD12M14), EC 4.2.1.59
   12-methyl-3-hydroxy-tetra-decanoyl-ACP => 12-methyl-trans-tetra-dec-2-enoyl-ACP + H2O  (cytosol)

28. 12-methyl-trans-tetra-dec-2-enoyl-ACPNAD+ oxidoreductase (A-specific) (EAR12M14x), EC 1.3.1.9
   12-methyl-trans-tetra-dec-2-enoyl-ACP + H+ + NADH => 12-methyl-tetra-decanoyl-ACP + NAD+  (cytosol)
   Genes: ERR2221112.contigs.RAST.CDS.2045

29. 12-methyl-tetra-decanoyl-ACPmalonyl-[acyl-carrier-protein] C-acyltransferase (decarboxylating) (3OAS12M14), EC 2.3.1.41
   12-methyl-tetra-decanoyl-ACP + H+ + Malonyl-[acyl-carrier protein] => 14-methyl-3-oxo-hexa-decanoyl-ACP + acyl carrier protein + CO2  (cytosol)
   Genes: ERR2221112.contigs.RAST.CDS.1474 and ERR2221112.contigs.RAST.CDS.1478

30. 14-methyl-3-oxo-hexa-decanoyl-ACPNADP+ oxidoreductase (3OAR14M16), EC 1.1.1.100
   14-methyl-3-oxo-hexa-decanoyl-ACP + H+ + NADPH <=> 14-methyl-3-hydroxy-hexa-decanoyl-ACP + NADP+  (cytosol)
   Genes: ERR2221112.contigs.RAST.CDS.1476

31. 14-methyl-3-hydroxy-hexa-decanoyl-ACP hydro-lyase (3HAD14M16), EC 4.2.1.59
   14-methyl-3-hydroxy-hexa-decanoyl-ACP => 14-methyl-trans-hexa-dec-2-enoyl-ACP + H2O  (cytosol)

32. 14-methyl-trans-hexa-dec-2-enoyl-ACPNAD+ oxidoreductase (A-specific) (EAR14M16x), EC 1.3.1.9
   14-methyl-trans-hexa-dec-2-enoyl-ACP + H+ + NADH => 14-methyl-hexa-decanoyl-ACP + NAD+  (cytosol)
   Genes: ERR2221112.contigs.RAST.CDS.2045

33. 11-methyl-dodecanoyl-ACPmalonyl-[acyl-carrier-protein] C-acyltransferase (decarboxylating) (3OAS11M12), EC 2.3.1.41
   11-methyl-dodecanoyl-ACP + H+ + Malonyl-[acyl-carrier protein] => 13-methyl-3-oxo-tetra-decanoyl-ACP + acyl carrier protein + CO2  (cytosol)
   Genes: ERR2221112.contigs.RAST.CDS.1474 and ERR2221112.contigs.RAST.CDS.1478

34. 13-methyl-3-oxo-tetra-decanoyl-ACPNADP+ oxidoreductase (3OAR13M14), EC 1.1.1.100
   13-methyl-3-oxo-tetra-decanoyl-ACP + H+ + NADPH <=> 13-methyl-3-hydroxy-tetra-decanoyl-ACP + NADP+  (cytosol)
   Genes: ERR2221112.contigs.RAST.CDS.1476

35. 13-methyl-3-hydroxy-tetra-decanoyl-ACP hydro-lyase (3HAD13M14), EC 4.2.1.59
   13-methyl-3-hydroxy-tetra-decanoyl-ACP => 13-methyl-trans-tetra-dec-2-enoyl-ACP + H2O  (cytosol)

36. 13-methyl-trans-tetra-dec-2-enoyl-ACPNAD+ oxidoreductase (A-specific) (EAR13M14x), EC 1.3.1.9
   13-methyl-trans-tetra-dec-2-enoyl-ACP + H+ + NADH => 13-methyl-tetra-decanoyl-ACP + NAD+  (cytosol)
   Genes: ERR2221112.contigs.RAST.CDS.2045

37. 13-methyl-tetra-decanoyl-ACPmalonyl-[acyl-carrier-protein] C-acyltransferase (decarboxylating) (3OAS13M14), EC 2.3.1.41
   13-methyl-tetra-decanoyl-ACP + H+ + Malonyl-[acyl-carrier protein] => 15-methyl-3-oxo-hexa-decanoyl-ACP + acyl carrier protein + CO2  (cytosol)
   Genes: ERR2221112.contigs.RAST.CDS.1474 and ERR2221112.contigs.RAST.CDS.1478

38. 15-methyl-3-oxo-hexa-decanoyl-ACPNADP+ oxidoreductase (3OAR15M16), EC 1.1.1.100
   15-methyl-3-oxo-hexa-decanoyl-ACP + H+ + NADPH <=> 15-methyl-3-hydroxy-hexa-decanoyl-ACP + NADP+  (cytosol)
   Genes: ERR2221112.contigs.RAST.CDS.1476

39. 15-methyl-3-hydroxy-hexa-decanoyl-ACP hydro-lyase (3HAD15M16), EC 4.2.1.59
   15-methyl-3-hydroxy-hexa-decanoyl-ACP => 15-methyl-trans-hexa-dec-2-enoyl-ACP + H2O  (cytosol)

40. 15-methyl-trans-hexa-dec-2-enoyl-ACPNAD+ oxidoreductase (A-specific) (EAR15M16x), EC 1.3.1.9
   15-methyl-trans-hexa-dec-2-enoyl-ACP + H+ + NADH => 15-methyl-hexa-decanoyl-ACP + NAD+  (cytosol)
   Genes: ERR2221112.contigs.RAST.CDS.2045

41. 12-methyl-tridecanoyl-ACPmalonyl-[acyl-carrier-protein] C-acyltransferase (decarboxylating) (3OAS12M13), EC 2.3.1.41
   12-methyl-tridecanoyl-ACP + H+ + Malonyl-[acyl-carrier protein] => 14-methyl-3-oxo-pentadecanoyl-ACP + acyl carrier protein + CO2  (cytosol)
   Genes: ERR2221112.contigs.RAST.CDS.1478 and ERR2221112.contigs.RAST.CDS.1474

42. 14-methyl-3-oxo-pentadecanoyl-ACPNADP+ oxidoreductase (3OAR14M15), EC 1.1.1.100
   14-methyl-3-oxo-pentadecanoyl-ACP + H+ + NADPH <=> 14-methyl-3-hydroxy-pentadecanoyl-ACP + NADP+  (cytosol)
   Genes: ERR2221112.contigs.RAST.CDS.1476

43. 2-methylpropionyl-ACPmalonyl-[acyl-carrier-protein] C-acyltransferase (decarboxylating) (3OAS2M3), EC 2.3.1.41
   2-methylpropionyl-ACP,isobutyryl-ACP + H+ + Malonyl-[acyl-carrier protein] => 4-methyl-3-oxo-pentanoyl-ACP + acyl carrier protein + CO2  (cytosol)
   Genes: ERR2221112.contigs.RAST.CDS.1474 and ERR2221112.contigs.RAST.CDS.1478

44. 4-methyl-3-oxo-pentanoyl-ACPNADP+ oxidoreductase (3OAR4M5), EC 1.1.1.100
   4-methyl-3-oxo-pentanoyl-ACP + H+ + NADPH <=> 4-methyl-3-hydroxy-pentanoyl-ACP + NADP+  (cytosol)
   Genes: ERR2221112.contigs.RAST.CDS.1476

45. 3-methylbutanoyl-ACPmalonyl-[acyl-carrier-protein] C-acyltransferase (decarboxylating) (3OAS3M4), EC 2.3.1.41
   3-methylbutanoyl-ACP,isovaleryl-ACP + H+ + Malonyl-[acyl-carrier protein] => 5-methyl-3-oxo-hexanoyl-ACP + acyl carrier protein + CO2  (cytosol)
   Genes: ERR2221112.contigs.RAST.CDS.1478 and ERR2221112.contigs.RAST.CDS.1474

46. 5-methyl-3-oxo-hexanoyl-ACPNADP+ oxidoreductase (3OAR5M6), EC 1.1.1.100
   5-methyl-3-oxo-hexanoyl-ACP + H+ + NADPH <=> 5-methyl-3-hydroxy-hexanoyl-ACP + NADP+  (cytosol)
   Genes: ERR2221112.contigs.RAST.CDS.1476

47. 5-methyl-3-hydroxy-hexanoyl-ACP hydro-lyase (3HAD5M6), EC 4.2.1.59
   5-methyl-3-hydroxy-hexanoyl-ACP => 5-methyl-trans-hex-2-enoyl-ACP + H2O  (cytosol)

48. 5-methyl-trans-hex-2-enoyl-ACPNAD+ oxidoreductase (A-specific) (EAR5M6x), EC 1.3.1.9
   5-methyl-trans-hex-2-enoyl-ACP + H+ + NADH => 5-methyl-hexanoyl-ACP + NAD+  (cytosol)
   Genes: ERR2221112.contigs.RAST.CDS.2045

49. 5-methyl-hexanoyl-ACPmalonyl-[acyl-carrier-protein] C-acyltransferase (decarboxylating) (3OAS5M6), EC 2.3.1.41
   5-methyl-hexanoyl-ACP + H+ + Malonyl-[acyl-carrier protein] => 7-methyl-3-oxo-octanoyl-ACP + acyl carrier protein + CO2  (cytosol)
   Genes: ERR2221112.contigs.RAST.CDS.1474 and ERR2221112.contigs.RAST.CDS.1478

50. 7-methyl-3-oxo-octanoyl-ACPNADP+ oxidoreductase (3OAR7M8), EC 1.1.1.100
   7-methyl-3-oxo-octanoyl-ACP + H+ + NADPH <=> 7-methyl-3-hydroxy-octanoyl-ACP + NADP+  (cytosol)
   Genes: ERR2221112.contigs.RAST.CDS.1476

51. 7-methyl-3-hydroxy-octanoyl-ACP hydro-lyase (3HAD7M8), EC 4.2.1.59
   7-methyl-3-hydroxy-octanoyl-ACP => 7-methyl-trans-oct-2-enoyl-ACP + H2O  (cytosol)

52. 7-methyl-trans-oct-2-enoyl-ACPNAD+ oxidoreductase (A-specific) (EAR7M8x), EC 1.3.1.9
   7-methyl-trans-oct-2-enoyl-ACP + H+ + NADH => 7-methyl-octanoyl-ACP + NAD+  (cytosol)
   Genes: ERR2221112.contigs.RAST.CDS.2045

53. 7-methyl-octanoyl-ACPmalonyl-[acyl-carrier-protein] C-acyltransferase (decarboxylating) (3OAS7M8), EC 2.3.1.41
   7-methyl-octanoyl-ACP + H+ + Malonyl-[acyl-carrier protein] => 9-methyl-3-oxo-decanoyl-ACP + acyl carrier protein + CO2  (cytosol)
   Genes: ERR2221112.contigs.RAST.CDS.1474 and ERR2221112.contigs.RAST.CDS.1478

54. 9-methyl-3-oxo-decanoyl-ACPNADP+ oxidoreductase (3OAR9M10), EC 1.1.1.100
   9-methyl-3-oxo-decanoyl-ACP + H+ + NADPH <=> 9-methyl-3-hydroxy-decanoyl-ACP + NADP+  (cytosol)
   Genes: ERR2221112.contigs.RAST.CDS.1476

55. 9-methyl-3-hydroxy-decanoyl-ACP hydro-lyase (3HAD9M10), EC 4.2.1.59
   9-methyl-3-hydroxy-decanoyl-ACP => 9-methyl-trans-dec-2-enoyl-ACP + H2O  (cytosol)

56. 9-methyl-trans-dec-2-enoyl-ACPNAD+ oxidoreductase (A-specific) (EAR9M10x), EC 1.3.1.9
   9-methyl-trans-dec-2-enoyl-ACP + H+ + NADH => 9-methyl-decanoyl-ACP + NAD+  (cytosol)
   Genes: ERR2221112.contigs.RAST.CDS.2045

57. 9-methyl-decanoyl-ACPmalonyl-[acyl-carrier-protein] C-acyltransferase (decarboxylating) (3OAS9M10), EC 2.3.1.41
   9-methyl-decanoyl-ACP + H+ + Malonyl-[acyl-carrier protein] => 11-methyl-3-oxo-dodecanoyl-ACP + acyl carrier protein + CO2  (cytosol)
   Genes: ERR2221112.contigs.RAST.CDS.1478 and ERR2221112.contigs.RAST.CDS.1474

58. 11-methyl-3-oxo-dodecanoyl-ACPNADP+ oxidoreductase (3OAR11M12), EC 1.1.1.100
   11-methyl-3-oxo-dodecanoyl-ACP + H+ + NADPH <=> 11-methyl-3-hydroxy-dodecanoyl-ACP + NADP+  (cytosol)
   Genes: ERR2221112.contigs.RAST.CDS.1476

59. 11-methyl-3-hydroxy-dodecanoyl-ACP hydro-lyase (3HAD11M12), EC 4.2.1.59
   11-methyl-3-hydroxy-dodecanoyl-ACP => 11-methyl-trans-dodec-2-enoyl-ACP + H2O  (cytosol)

60. 11-methyl-trans-dodec-2-enoyl-ACPNAD+ oxidoreductase (A-specific) (EAR11M12x), EC 1.3.1.9
   11-methyl-trans-dodec-2-enoyl-ACP + H+ + NADH => 11-methyl-dodecanoyl-ACP + NAD+  (cytosol)
   Genes: ERR2221112.contigs.RAST.CDS.2045

61. 4-methyl-3-oxo-hexanoyl-ACPmalonyl-[acyl-carrier-protein] C-acyltransferase (decarboxylating) (3OAS4M3O6), EC 2.3.1.41
   2-methylbutanoyl-ACP,2-methylbutyryl-ACP + H+ + Malonyl-[acyl-carrier protein] => 4-methyl-3-oxo-hexanoyl-ACP + acyl carrier protein + CO2  (cytosol)
   Genes: ERR2221112.contigs.RAST.CDS.1478 and ERR2221112.contigs.RAST.CDS.1474

62. 4-methyl-3-oxo-hexanoyl-ACPNADP+ oxidoreductase (3OAR4M6), EC 1.1.1.100
   4-methyl-3-oxo-hexanoyl-ACP + H+ + NADPH <=> 4-methyl-3-hydroxy-hexanoyl-ACP + NADP+  (cytosol)
   Genes: ERR2221112.contigs.RAST.CDS.1476

63. 4-methyl-3-hydroxy-hexanoyl-ACP hydro-lyase (3HAD4M6), EC 4.2.1.59
   4-methyl-3-hydroxy-hexanoyl-ACP => 4-methyl-trans-hex-2-enoyl-ACP + H2O  (cytosol)

64. 4-methyl-trans-hex-2-enoyl-ACPNAD+ oxidoreductase (A-specific) (EAR4M6x), EC 1.3.1.9
   4-methyl-trans-hex-2-enoyl-ACP + H+ + NADH => 4-methyl-hexanoyl-ACP + NAD+  (cytosol)
   Genes: ERR2221112.contigs.RAST.CDS.2045

65. 4-methyl-hexanoyl-ACPmalonyl-[acyl-carrier-protein] C-acyltransferase (decarboxylating) (3OAS4M6), EC 2.3.1.41
   4-methyl-hexanoyl-ACP + H+ + Malonyl-[acyl-carrier protein] => 6-methyl-3-oxo-octanoyl-ACP + acyl carrier protein + CO2  (cytosol)
   Genes: ERR2221112.contigs.RAST.CDS.1474 and ERR2221112.contigs.RAST.CDS.1478

66. 6-methyl-3-oxo-octanoyl-ACPNADP+ oxidoreductase (3OAR6M8), EC 1.1.1.100
   6-methyl-3-oxo-octanoyl-ACP + H+ + NADPH <=> 6-methyl-3-hydroxy-octanoyl-ACP + NADP+  (cytosol)
   Genes: ERR2221112.contigs.RAST.CDS.1476

67. 6-methyl-3-hydroxy-octanoyl-ACP hydro-lyase (3HAD6M8), EC 4.2.1.59
   6-methyl-3-hydroxy-octanoyl-ACP => 6-methyl-trans-oct-2-enoyl-ACP + H2O  (cytosol)

68. 6-methyl-trans-oct-2-enoyl-ACPNAD+ oxidoreductase (A-specific) (EAR6M8x), EC 1.3.1.9
   6-methyl-trans-oct-2-enoyl-ACP + H+ + NADH => 6-methyl-octanoyl-ACP + NAD+  (cytosol)
   Genes: ERR2221112.contigs.RAST.CDS.2045

69. 6-methyl-octanoyl-ACPmalonyl-[acyl-carrier-protein] C-acyltransferase (decarboxylating) (3OAS6M8), EC 2.3.1.41
   6-methyl-octanoyl-ACP + H+ + Malonyl-[acyl-carrier protein] => 8-methyl-3-oxo-decanoyl-ACP + acyl carrier protein + CO2  (cytosol)
   Genes: ERR2221112.contigs.RAST.CDS.1474 and ERR2221112.contigs.RAST.CDS.1478

70. 8-methyl-3-oxo-decanoyl-ACPNADP+ oxidoreductase (3OAR8M10), EC 1.1.1.100
   8-methyl-3-oxo-decanoyl-ACP + H+ + NADPH <=> 8-methyl-3-hydroxy-decanoyl-ACP + NADP+  (cytosol)
   Genes: ERR2221112.contigs.RAST.CDS.1476

71. 8-methyl-3-hydroxy-decanoyl-ACP hydro-lyase (3HAD8M10), EC 4.2.1.59
   8-methyl-3-hydroxy-decanoyl-ACP => 8-methyl-trans-dec-2-enoyl-ACP + H2O  (cytosol)

72. 8-methyl-trans-dec-2-enoyl-ACPNAD+ oxidoreductase (A-specific) (EAR8M10x), EC 1.3.1.9
   8-methyl-trans-dec-2-enoyl-ACP + H+ + NADH => 8-methyl-decanoyl-ACP + NAD+  (cytosol)
   Genes: ERR2221112.contigs.RAST.CDS.2045

73. 8-methyl-decanoyl-ACPmalonyl-[acyl-carrier-protein] C-acyltransferase (decarboxylating) (3OAS8M10), EC 2.3.1.41
   8-methyl-decanoyl-ACP + H+ + Malonyl-[acyl-carrier protein] => 10-methyl-3-oxo-dodecanoyl-ACP + acyl carrier protein + CO2  (cytosol)
   Genes: ERR2221112.contigs.RAST.CDS.1474 and ERR2221112.contigs.RAST.CDS.1478

74. 10-methyl-3-oxo-dodecanoyl-ACPNADP+ oxidoreductase (3OAR10M12), EC 1.1.1.100
   10-methyl-3-oxo-dodecanoyl-ACP + H+ + NADPH <=> 10-methyl-3-hydroxy-dodecanoyl-ACP + NADP+  (cytosol)
   Genes: ERR2221112.contigs.RAST.CDS.1476

75. 10-methyl-3-hydroxy-dodecanoyl-ACP hydro-lyase (3HAD10M12), EC 4.2.1.59
   10-methyl-3-hydroxy-dodecanoyl-ACP => 10-methyl-trans-dodec-2-enoyl-ACP + H2O  (cytosol)

76. 10-methyl-trans-dodec-2-enoyl-ACPNAD+ oxidoreductase (A-specific) (EAR10M12x), EC 1.3.1.9
   10-methyl-trans-dodec-2-enoyl-ACP + H+ + NADH => 10-methyl-dodecanoyl-ACP + NAD+  (cytosol)
   Genes: ERR2221112.contigs.RAST.CDS.2045

77. 4-methyl-pentanoyl-ACPmalonyl-[acyl-carrier-protein] C-acyltransferase (decarboxylating) (3OAS4M5), EC 2.3.1.41
   4-methyl-pentanoyl-ACP + H+ + Malonyl-[acyl-carrier protein] => 6-methyl-3-oxo-heptanoyl-ACP + acyl carrier protein + CO2  (cytosol)
   Genes: ERR2221112.contigs.RAST.CDS.1474 and ERR2221112.contigs.RAST.CDS.1478

78. 6-methyl-3-oxo-heptanoyl-ACPNADP+ oxidoreductase (3OAR6M7), EC 1.1.1.100
   6-methyl-3-oxo-heptanoyl-ACP + H+ + NADPH <=> 6-methyl-3-hydroxy-heptanoyl-ACP + NADP+  (cytosol)
   Genes: ERR2221112.contigs.RAST.CDS.1476

79. 3-oxoacyl-[acyl-carrier-protein] synthase (n-C6:0) (3OAS60), EC 2.3.1.41
   Butyryl-ACP (n-C4:0ACP) + H+ + Malonyl-[acyl-carrier protein] => 3-Oxohexanoyl-[acyl-carrier protein] + acyl carrier protein + CO2  (cytosol)
   Genes: (ERR2221112.contigs.RAST.CDS.1478 and ERR2221112.contigs.RAST.CDS.1474) or ERR2221112.contigs.RAST.CDS.4519

80. 3-oxoacyl-[acyl-carrier-protein] reductase (n-C6:0) (3OAR60), EC 1.1.1.100
   3-Oxohexanoyl-[acyl-carrier protein] + H+ + NADPH <=> (R)-3-Hydroxyhexanoyl-[acyl-carrier protein] + NADP+  (cytosol)
   Genes: ERR2221112.contigs.RAST.CDS.1476

81. 3-hydroxyacyl-[acyl-carrier-protein] dehydratase (n-C6:0) (3HAD60), EC 4.2.1.59
   (R)-3-Hydroxyhexanoyl-[acyl-carrier protein] => H2O + trans-Hex-2-enoyl-[acyl-carrier protein]  (cytosol)

82. enoyl-[acyl-carrier-protein] reductase (NADH) (n-C6:0) (EAR60x), EC 1.3.1.9
   H+ + NADH + trans-Hex-2-enoyl-[acyl-carrier protein] => Hexanoyl-ACP (n-C6:0ACP) + NAD+  (cytosol)
   Genes: ERR2221112.contigs.RAST.CDS.2045

83. 3-oxoacyl-[acyl-carrier-protein] synthase (n-C8:0) (3OAS80), EC 2.3.1.41
   H+ + Hexanoyl-ACP (n-C6:0ACP) + Malonyl-[acyl-carrier protein] => 3-Oxooctanoyl-[acyl-carrier protein] + acyl carrier protein + CO2  (cytosol)
   Genes: (ERR2221112.contigs.RAST.CDS.1478 and ERR2221112.contigs.RAST.CDS.1474) or ERR2221112.contigs.RAST.CDS.4519

84. 3-oxoacyl-[acyl-carrier-protein] reductase (n-C8:0) (3OAR80), EC 1.1.1.100
   3-Oxooctanoyl-[acyl-carrier protein] + H+ + NADPH <=> (R)-3-Hydroxyoctanoyl-[acyl-carrier protein] + NADP+  (cytosol)
   Genes: ERR2221112.contigs.RAST.CDS.1476

85. 3-hydroxyacyl-[acyl-carrier-protein] dehydratase (n-C8:0) (3HAD80), EC 4.2.1.59
   (R)-3-Hydroxyoctanoyl-[acyl-carrier protein] => H2O + trans-Oct-2-enoyl-[acyl-carrier protein]  (cytosol)

86. enoyl-[acyl-carrier-protein] reductase (NADH) (n-C8:0) (EAR80x), EC 1.3.1.9
   H+ + NADH + trans-Oct-2-enoyl-[acyl-carrier protein] => NAD+ + Octanoyl-ACP (n-C8:0ACP)  (cytosol)
   Genes: ERR2221112.contigs.RAST.CDS.2045

87. 6-methyl-heptanoyl-ACPmalonyl-[acyl-carrier-protein] C-acyltransferase (decarboxylating) (3OAS6M7), EC 2.3.1.41
   6-methyl-heptanoyl-ACP + H+ + Malonyl-[acyl-carrier protein] => 8-methyl-3-oxo-nonanoyl-ACP + acyl carrier protein + CO2  (cytosol)
   Genes: ERR2221112.contigs.RAST.CDS.1474 and ERR2221112.contigs.RAST.CDS.1478

88. 8-methyl-3-oxo-nonanoyl-ACPNADP+ oxidoreductase (3OAR8M9), EC 1.1.1.100
   8-methyl-3-oxo-nonanoyl-ACP + H+ + NADPH <=> 8-methyl-3-hydroxy-nonanoyl-ACP + NADP+  (cytosol)
   Genes: ERR2221112.contigs.RAST.CDS.1476

89. 8-methyl-nonanoyl-ACPmalonyl-[acyl-carrier-protein] C-acyltransferase (decarboxylating) (3OAS8M9), EC 2.3.1.41
   8-methyl-nonanoyl-ACP + H+ + Malonyl-[acyl-carrier protein] => 10-methyl-3-oxo-undecanoyl-ACP + acyl carrier protein + CO2  (cytosol)
   Genes: ERR2221112.contigs.RAST.CDS.1474 and ERR2221112.contigs.RAST.CDS.1478

90. 10-methyl-3-oxo-undecanoyl-ACPNADP+ oxidoreductase (3OAR10M11), EC 1.1.1.100
   10-methyl-3-oxo-undecanoyl-ACP + H+ + NADPH <=> 10-methyl-3-hydroxy-undecanoyl-ACP + NADP+  (cytosol)
   Genes: ERR2221112.contigs.RAST.CDS.1476

91. beta-ketoacyl-ACP synthase (KAS14), EC 2.3.1.41
   Acetyl-ACP + H+ + Malonyl-[acyl-carrier protein] => acyl carrier protein + Acetoacetyl-ACP + CO2  (cytosol)
   Genes: (ERR2221112.contigs.RAST.CDS.1474 and ERR2221112.contigs.RAST.CDS.1478) or ERR2221112.contigs.RAST.CDS.4519

92. 3-oxoacyl-[acyl-carrier-protein] reductase (n-C4:0) (3OAR40), EC 1.1.1.100
   Acetoacetyl-ACP + H+ + NADPH <=> (3R)-3-Hydroxyacyl-[acyl-carrier protein] + NADP+  (cytosol)
   Genes: ERR2221112.contigs.RAST.CDS.1476

93. 3-hydroxyacyl-[acyl-carrier-protein] dehydratase (n-C4:0) (3HAD40), EC 4.2.1.59
   (3R)-3-Hydroxyacyl-[acyl-carrier protein] => But-2-enoyl-[acyl-carrier protein] + H2O  (cytosol)

94. enoyl-[acyl-carrier-protein] reductase (NADH) (n-C4:0) (EAR40x), EC 1.3.1.9
   But-2-enoyl-[acyl-carrier protein] + H+ + NADH => Butyryl-ACP (n-C4:0ACP) + NAD+  (cytosol)
   Genes: ERR2221112.contigs.RAST.CDS.2045

95. 12-methyl-trans-tridec-2-enoyl-ACPNAD+ oxidoreductase (A-specific) (EAR12M13x), EC 1.3.1.9
   12-methyl-trans-tridec-2-enoyl-ACP + H+ + NADH => 12-methyl-tridecanoyl-ACP + NAD+  (cytosol)
   Genes: ERR2221112.contigs.RAST.CDS.2045

96. 14-methyl-trans-pentadec-2-enoyl-ACPNAD+ oxidoreductase (A-specific) (EAR14M15x), EC 1.3.1.9
   14-methyl-trans-pentadec-2-enoyl-ACP + H+ + NADH => 14-methyl-pentadecanoyl-ACP + NAD+  (cytosol)
   Genes: ERR2221112.contigs.RAST.CDS.2045

97. 4-methyl-trans-pent-2-enoyl-ACPNAD+ oxidoreductase (A-specific) (EAR4M5x), EC 1.3.1.9
   4-methyl-trans-pent-2-enoyl-ACP + H+ + NADH => 4-methyl-pentanoyl-ACP + NAD+  (cytosol)
   Genes: ERR2221112.contigs.RAST.CDS.2045

98. 6-methyl-trans-hept-2-enoyl-ACPNAD+ oxidoreductase (A-specific) (EAR6M7x), EC 1.3.1.9
   6-methyl-trans-hept-2-enoyl-ACP + H+ + NADH => 6-methyl-heptanoyl-ACP + NAD+  (cytosol)
   Genes: ERR2221112.contigs.RAST.CDS.2045

99. 8-methyl-trans-non-2-enoyl-ACPNAD+ oxidoreductase (A-specific) (EAR8M9x), EC 1.3.1.9
   8-methyl-trans-non-2-enoyl-ACP + H+ + NADH => 8-methyl-nonanoyl-ACP + NAD+  (cytosol)
   Genes: ERR2221112.contigs.RAST.CDS.2045

100. 3-hydroxyacyl-CoA dehydratase (3-hydroxyisobutyryl-CoA) (ECOAH12), EC 4.2.1.17
   2-Methylprop-2-enoyl-CoA + H2O => (S)-3-Hydroxyisobutyryl-CoA  (cytosol)
   Genes: ERR2221112.contigs.RAST.CDS.4536 or ERR2221112.contigs.RAST.CDS.496

101. 2-Methylprop-2-enoyl-CoA (2-Methylbut-2-enoyl-CoA) (ECOAH9), EC 4.2.1.17
   2-methylcrotonoyl-CoA(4-) + H2O <=> (2S,3S)-3-hydroxy-2-methylbutanoyl-CoA(4-)  (cytosol)
   Genes: ERR2221112.contigs.RAST.CDS.4536 or ERR2221112.contigs.RAST.CDS.496

102. 3-hydroxyacyl-CoA dehydrogenase (2-Methylacetoacetyl-CoA) (HACD9), EC 1.1.1.35
   (2S,3S)-3-hydroxy-2-methylbutanoyl-CoA(4-) + NAD+ <=> 2-methylacetoacetyl-CoA(4-) + H+ + NADH  (cytosol)
   Genes: unknown gene and (ERR2221112.contigs.RAST.CDS.4536 or ERR2221112.contigs.RAST.CDS.496)

103. Fatty-Acid- Coenzyme A Ligase (Tetradecanoate) (FACOAL140i), EC 6.2.1.3
   ATP + CoA + tetradecanoate (n-C14:0) => AMP + Diphosphate + Tetradecanoyl-CoA (n-C14:0CoA)  (cytosol)
   Genes: ERR2221112.contigs.RAST.CDS.538

104. C160 Fatty Acid Activation (FACOAL160i), EC 6.2.1.3
   ATP + CoA + Hexadecanoate (n-C16:0) => AMP + Palmitoyl-CoA (n-C16:0CoA) + Diphosphate  (cytosol)
   Genes: ERR2221112.contigs.RAST.CDS.538

105. Fatty-Acid- Coenzyme A Ligase (Hexadecenoate) (FACOAL161)
   ATP + CoA + Hexadecenoate (n-C16:1) <=> AMP + Hexadecenoyl-CoA (n-C16:1CoA) + Diphosphate  (cytosol)
   Genes: ERR2221112.contigs.RAST.CDS.538

106. C180 Fatty Acid Activation (FACOAL180i), EC 6.2.1.3
   ATP + CoA + octadecanoate (n-C18:0) => AMP + Diphosphate + Stearoyl-CoA (n-C18:0CoA)  (cytosol)
   Genes: ERR2221112.contigs.RAST.CDS.538

107. C181 Fatty Acid Activation (FACOAL181i), EC 6.2.1.3
   ATP + CoA + octadecenoate (n-C18:1) => AMP + Octadecenoyl-CoA (n-C18:1CoA) + Diphosphate  (cytosol)
   Genes: ERR2221112.contigs.RAST.CDS.538

108. fatty-acid--CoA ligase (ANTEISO15) (FACOALAI15), EC 6.2.1.3
   ATP + CoA + Fatty acid (Anteiso-C15:0) <=> fa4coa,Anteiso-C15:0 CoA Anteisopentadecanoyl-CoA + AMP + Diphosphate  (cytosol)
   Genes: ERR2221112.contigs.RAST.CDS.538

109. fatty-acid--CoA ligase (ANTEISO17) (FACOALAI17), EC 6.2.1.3
   ATP + CoA + Fatty acid (Anteiso-C17:0) <=> fa12coa,Anteiso-C17:0 CoA Anteisoheptadecanoyl-CoA + AMP + Diphosphate  (cytosol)
   Genes: ERR2221112.contigs.RAST.CDS.538

110. fatty-acid--CoA ligase (ISO14) (FACOALI14), EC 6.2.1.3
   ATP + CoA + Fatty acid (Iso-C14:0) <=> AMP + fa1coa,Iso-C14:0 CoA Isotetradecanoyl-CoA + Diphosphate  (cytosol)
   Genes: ERR2221112.contigs.RAST.CDS.538

111. fatty-acid--CoA ligase (ISO15) (FACOALI15), EC 6.2.1.3
   ATP + CoA + Fatty acid (Iso-C15:0) <=> AMP + fa3coa,Iso-C15:0 CoA Isopentadecanoyl-CoA + Diphosphate  (cytosol)
   Genes: ERR2221112.contigs.RAST.CDS.538

112. fatty-acid--CoA ligase (ISO16) (FACOALI16), EC 6.2.1.3
   ATP + CoA + Fatty acid (iso-C16:0) <=> AMP + fa6coa,Iso-C16:0 CoA Isohexadecanoyl-CoA + Diphosphate  (cytosol)
   Genes: ERR2221112.contigs.RAST.CDS.538

113. fatty-acid--CoA ligase (ISO17) (FACOALI17), EC 6.2.1.3
   ATP + CoA + Fatty acid (Iso-C17:0) <=> AMP + fa11coa, Iso-C17:0 CoA Isoheptadecanoyl-CoA + Diphosphate  (cytosol)
   Genes: ERR2221112.contigs.RAST.CDS.538

114. 3-hydroxyacyl-CoA dehydrogenase (acetoacetyl-CoA) (HACD1), EC 1.1.1.35
   Acetoacetyl-CoA + H+ + NADH <=> (S)-3-hydroxybutanoyl-CoA(4-) + NAD+  (cytosol)
   Genes: (ERR2221112.contigs.RAST.CDS.496 or ERR2221112.contigs.RAST.CDS.4536) and unknown gene

115. 3-hydroxyacyl-CoA dehydratase (3-hydroxybutanoyl-CoA) (ECOAH1), EC 4.2.1.17
   (S)-3-hydroxybutanoyl-CoA(4-) <=> crotonoyl-CoA(4-) + H2O  (cytosol)
   Genes: ERR2221112.contigs.RAST.CDS.496 or ERR2221112.contigs.RAST.CDS.4536

116. 3-hydroxyacyl-CoA dehydrogenase (3-oxohexanoyl-CoA) (HACD2), EC 1.1.1.35
   3-Oxohexanoyl-CoA + H+ + NADH <=> (S)-3-Hydroxyhexanoyl-CoA + NAD+  (cytosol)
   Genes: (ERR2221112.contigs.RAST.CDS.4536 or ERR2221112.contigs.RAST.CDS.496) and unknown gene

117. 3-hydroxyacyl-CoA dehydrogenase (3-oxooctanoyl-CoA) (HACD3), EC 1.1.1.35
   3-Oxooctanoyl-CoA + H+ + NADH <=> (S)-3-Hydroxyoctanoyl-CoA + NAD+  (cytosol)
   Genes: unknown gene and (ERR2221112.contigs.RAST.CDS.496 or ERR2221112.contigs.RAST.CDS.4536)

118. 3-hydroxyacyl-CoA dehydratase (3-hydroxyoctanoyl-CoA) (ECOAH3), EC 4.2.1.17
   (S)-3-Hydroxyoctanoyl-CoA <=> H2O + trans-Oct-2-enoyl-CoA  (cytosol)
   Genes: ERR2221112.contigs.RAST.CDS.496 or ERR2221112.contigs.RAST.CDS.4536

119. 3-hydroxyacyl-CoA dehydrogenase (3-oxodecanoyl-CoA) (HACD4), EC 1.1.1.35
   3-Oxodecanoyl-CoA + H+ + NADH <=> (S)-3-Hydroxydecanoyl-CoA + NAD+  (cytosol)
   Genes: (ERR2221112.contigs.RAST.CDS.4536 or ERR2221112.contigs.RAST.CDS.496) and unknown gene

120. 3-hydroxyacyl-CoA dehydratase (3-hydroxydecanoyl-CoA) (ECOAH4), EC 4.2.1.17
   (S)-3-Hydroxydecanoyl-CoA <=> trans-Dec-2-enoyl-CoA + H2O  (cytosol)
   Genes: ERR2221112.contigs.RAST.CDS.4536 or ERR2221112.contigs.RAST.CDS.496

121. 3-hydroxyacyl-CoA dehydrogenase (3-oxododecanoyl-CoA) (HACD5), EC 1.1.1.35
   3-Oxododecanoyl-CoA + H+ + NADH <=> (S)-3-Hydroxydodecanoyl-CoA + NAD+  (cytosol)
   Genes: unknown gene and (ERR2221112.contigs.RAST.CDS.496 or ERR2221112.contigs.RAST.CDS.4536)

122. 3-hydroxyacyl-CoA dehydratase (3-hydroxydodecanoyl-CoA) (ECOAH5), EC 4.2.1.17
   (S)-3-Hydroxydodecanoyl-CoA <=> trans-Dodec-2-enoyl-CoA + H2O  (cytosol)
   Genes: ERR2221112.contigs.RAST.CDS.4536 or ERR2221112.contigs.RAST.CDS.496

123. 3-hydroxyacyl-CoA dehydrogenase (3-oxotetradecanoyl-CoA) (HACD6), EC 1.1.1.35
   3-Oxotetradecanoyl-CoA + H+ + NADH <=> (S)-3-Hydroxytetradecanoyl-CoA + NAD+  (cytosol)
   Genes: unknown gene and (ERR2221112.contigs.RAST.CDS.4536 or ERR2221112.contigs.RAST.CDS.496)

124. 3-hydroxyacyl-CoA dehydratase (3-hydroxytetradecanoyl-CoA) (ECOAH6), EC 4.2.1.17
   (S)-3-Hydroxytetradecanoyl-CoA <=> H2O + trans-Tetradec-2-enoyl-CoA  (cytosol)
   Genes: ERR2221112.contigs.RAST.CDS.496 or ERR2221112.contigs.RAST.CDS.4536

125. 3-hydroxyacyl-CoA dehydrogenase (3-oxohexadecanoyl-CoA) (HACD7), EC 1.1.1.35
   3-oxopalmitoyl-CoA(4-) + H+ + NADH <=> (S)-3-Hydroxyhexadecanoyl-CoA + NAD+  (cytosol)
   Genes: unknown gene and (ERR2221112.contigs.RAST.CDS.4536 or ERR2221112.contigs.RAST.CDS.496)

126. 3-hydroxyacyl-CoA dehydratase (3-hydroxyhexadecanoyl-CoA) (ECOAH7), EC 4.2.1.17
   (S)-3-Hydroxyhexadecanoyl-CoA <=> H2O + trans-Hexadec-2-enoyl-CoA  (cytosol)
   Genes: ERR2221112.contigs.RAST.CDS.4536 or ERR2221112.contigs.RAST.CDS.496

127. 3-hydroxyadipyl-CoA dehydrogenase (NADH) (HADPCOADH3), EC 1.1.1.35
   (3S)-3-Hydroxyadipyl-CoA + NAD+ => H+ + NADH + 3-Oxoadipyl-CoA  (cytosol)
   Genes: (ERR2221112.contigs.RAST.CDS.4536 or ERR2221112.contigs.RAST.CDS.496) and unknown gene

Genes: ERR2221112.contigs.RAST.CDS.1476, ERR2221112.contigs.RAST.CDS.1478, ERR2221112.contigs.RAST.CDS.1474, ERR2221112.contigs.RAST.CDS.4519, ERR2221112.contigs.RAST.CDS.2045, ERR2221112.contigs.RAST.CDS.496, ERR2221112.contigs.RAST.CDS.4536, ERR2221112.contigs.RAST.CDS.538